L-histidine biosynthesis in Filobacillus milosensis

Class: Amino-acid biosynthesis. Proteins placed by automatic annotation (unreviewed entries).

Sub-pathway: L-histidine from 5-phospho-alpha-D-ribose 1-diphosphate
Step 1 of 9: ATP phosphoribosyltransferase (EC 2.4.2.17). Genes: hisG (E3U55_07720, A0A4Y8IKP1)
  1-(5-phospho-beta-D-ribosyl)-ATP + diphosphate = 5-phospho-alpha-D-ribose 1-diphosphate + ATP [RHEA:18473]
Step 3 of 9: phosphoribosyl-AMP cyclohydrolase (EC 3.5.4.19); phosphoribosyl-ATP diphosphatase (EC 3.6.1.31). Genes: hisI (E3U55_07690, A0A4Y8IN97)
  1-(5-phospho-beta-D-ribosyl)-5'-AMP + H2O = 1-(5-phospho-beta-D-ribosyl)-5-[(5-phospho-beta-D-ribosylamino)methylideneamino]imidazole-4-carboxamide [RHEA:20049]
  1-(5-phospho-beta-D-ribosyl)-ATP + H2O = 1-(5-phospho-beta-D-ribosyl)-5'-AMP + diphosphate + H(+) [RHEA:22828]
Step 4 of 9: 1-(5-phosphoribosyl)-5-[(5-phosphoribosylamino)methylideneamino]imidazole-4-carboxamide isomerase (EC 5.3.1.16). Genes: hisA (E3U55_07700, A0A4Y8IPJ9)
  1-(5-phospho-beta-D-ribosyl)-5-[(5-phospho-beta-D-ribosylamino)methylideneamino]imidazole-4-carboxamide = 5-[(5-phospho-1-deoxy-D-ribulos-1-ylimino)methylamino]-1-(5-phospho-beta-D-ribosyl)imidazole-4-carboxamide [RHEA:15469]
Step 5 of 9: imidazole glycerol-phosphate synthase (EC 4.3.2.10). Genes: hisF (E3U55_07695, A0A4Y8IKQ9)
  5-[(5-phospho-1-deoxy-D-ribulos-1-ylimino)methylamino]-1-(5-phospho-beta-D-ribosyl)imidazole-4-carboxamide + L-glutamine = D-erythro-1-(imidazol-4-yl)glycerol 3-phosphate + 5-amino-1-(5-phospho-beta-D-ribosyl)imidazole-4-carboxamide + L-glutamate + H(+) [RHEA:24793]
Step 5 of 9: imidazole glycerol-phosphate synthase (EC 4.3.2.10); glutaminase (EC 3.5.1.2). Genes: hisH (E3U55_07705, A0A4Y8IMW0)
  5-[(5-phospho-1-deoxy-D-ribulos-1-ylimino)methylamino]-1-(5-phospho-beta-D-ribosyl)imidazole-4-carboxamide + L-glutamine = D-erythro-1-(imidazol-4-yl)glycerol 3-phosphate + 5-amino-1-(5-phospho-beta-D-ribosyl)imidazole-4-carboxamide + L-glutamate + H(+) [RHEA:24793]
  L-glutamine + H2O = L-glutamate + NH4(+) [RHEA:15889]
Step 6 of 9: imidazoleglycerol-phosphate dehydratase (EC 4.2.1.19). Genes: hisB (E3U55_07710, A0A4Y8IL78)
  D-erythro-1-(imidazol-4-yl)glycerol 3-phosphate = 3-(imidazol-4-yl)-2-oxopropyl phosphate + H2O [RHEA:11040]
Step 7 of 9: histidinol-phosphate transaminase (EC 2.6.1.9). Genes: hisC (E3U55_07685, A0A4Y8IKT8)
  L-histidinol phosphate + 2-oxoglutarate = 3-(imidazol-4-yl)-2-oxopropyl phosphate + L-glutamate [RHEA:23744]
Step 8 of 9: histidinol-phosphatase (EC 3.1.3.15). Genes: E3U55_07730 (A0A4Y8IKP9)
  L-histidinol phosphate + H2O = L-histidinol + phosphate [RHEA:14465]
Step 9 of 9: histidinol dehydrogenase (EC 1.1.1.23). Genes: hisD (E3U55_07715, A0A4Y8INI4)
  L-histidinol + 2 NAD(+) + H2O = L-histidine + 2 NADH + 3 H(+) [RHEA:20641]

Not placed at a step:
Other members. Genes: hisZ (E3U55_07725, A0A4Y8IMY2)
